A KEGG organism pathway
Organism: Thermus scotoductus (Prokaryotes > Bacteria > Deinococcota > Thermus)
Projected from a reference pathway through KEGG orthologs, so not all of it need apply to this organism.

Reaction sequence 1 (genes listed for only part of it):
Step 1: Sulfur-carrier protein => Adenylyl-[sulfur-carrier protein]. Reaction R07459. No gene is listed for this step.
Step 2: Adenylyl-[sulfur-carrier protein] => Thiocarboxy-[sulfur-carrier protein]. [Enzyme]-S-sulfanylcysteine + Adenylyl-[sulfur-carrier protein] + Reduced acceptor <=> AMP + Thiocarboxy-[sulfur-carrier protein] + [Enzyme]-cysteine + Acceptor (R07461, EC 2.8.1.4). Catalysed by tRNA uracil 4-sulfurtransferase: thiI (TSC_c01310).
Step 3: New starting compound: Glycine => Iminoglycine. Glycine + Oxygen <=> Iminoglycine + Hydrogen peroxide (R07463, EC 1.4.3.19). Catalysed by glycine oxidase: TSC_c11830.
Step 4: 1-Deoxy-D-xylulose 5-phosphate + Iminoglycine + Thiocarboxy-[sulfur-carrier protein] => 2-[(2R,5Z)-2-Carboxy-4-methylthiazol-5(2H)-ylidene]ethyl phosphate. 1-Deoxy-D-xylulose 5-phosphate + Iminoglycine + Thiocarboxy-[sulfur-carrier protein] <=> 2-[(2R,5Z)-2-Carboxy-4-methylthiazol-5(2H)-ylidene]ethyl phosphate + Sulfur-carrier protein + 2 H2O (R10247, EC 2.8.1.10). Catalysed by thiazole synthase: thiG (TSC_c11820).
Step 5: 2-[(2R,5Z)-2-Carboxy-4-methylthiazol-5(2H)-ylidene]ethyl phosphate => 2-(2-Carboxy-4-methylthiazol-5-yl)ethyl phosphate. Reaction R09977. No gene is listed for this step.
Step 6: New starting compound: Aminoimidazole ribotide => 4-Amino-2-methyl-5-(phosphooxymethyl)pyrimidine. Aminoimidazole ribotide + S-Adenosyl-L-methionine <=> 4-Amino-2-methyl-5-(phosphooxymethyl)pyrimidine + 5'-Deoxyadenosine + L-Methionine + Formate + CO (R03472, EC 4.1.99.17). Catalysed by phosphomethylpyrimidine synthase: thiC (TSC_c11840).
Step 7: 4-Amino-2-methyl-5-(phosphooxymethyl)pyrimidine => 4-Amino-5-hydroxymethyl-2-methylpyrimidine diphosphate. ATP + 4-Amino-2-methyl-5-(phosphooxymethyl)pyrimidine <=> ADP + 4-Amino-5-hydroxymethyl-2-methylpyrimidine diphosphate (R04509, EC 2.7.4.7). Catalysed by hydroxymethylpyrimidine/phosphomethylpyrimidine kinase: thiD (TSC_c11850).
Step 8: 4-Amino-5-hydroxymethyl-2-methylpyrimidine diphosphate + 2-(2-Carboxy-4-methylthiazol-5-yl)ethyl phosphate => Thiamin monophosphate. 4-Amino-5-hydroxymethyl-2-methylpyrimidine diphosphate + 2-(2-Carboxy-4-methylthiazol-5-yl)ethyl phosphate <=> Thiamin monophosphate + Diphosphate + CO2 (R10712, EC 2.5.1.3). Catalysed by thiamine-phosphate pyrophosphorylase: thiE (TSC_c11800).
Step 9: Thiamin monophosphate => Thiamin diphosphate. ATP + Thiamin monophosphate <=> ADP + Thiamin diphosphate (R00617, EC 2.7.4.16). Catalysed by thiamine-monophosphate kinase: TSC_c06150.

Reaction sequence 2 (genes listed for only part of it):
Step 1: 5-(2-Hydroxyethyl)-4-methylthiazole => 4-Methyl-5-(2-phosphooxyethyl)thiazole. Reaction R04448. No gene is listed for this step.
Step 2: New starting compound: 4-Amino-5-hydroxymethyl-2-methylpyrimidine => 4-Amino-2-methyl-5-(phosphooxymethyl)pyrimidine. ATP + 4-Amino-5-hydroxymethyl-2-methylpyrimidine <=> ADP + 4-Amino-2-methyl-5-(phosphooxymethyl)pyrimidine (R03471, EC 2.7.1.49). Catalysed by hydroxymethylpyrimidine/phosphomethylpyrimidine kinase: thiD.
Step 3: 4-Amino-2-methyl-5-(phosphooxymethyl)pyrimidine => 4-Amino-5-hydroxymethyl-2-methylpyrimidine diphosphate. Reaction R04509 (thiD), as in step 7 of reaction sequence 1.
Step 4: 4-Amino-5-hydroxymethyl-2-methylpyrimidine diphosphate + 4-Methyl-5-(2-phosphooxyethyl)thiazole => Thiamin monophosphate. 4-Amino-5-hydroxymethyl-2-methylpyrimidine diphosphate + 4-Methyl-5-(2-phosphooxyethyl)thiazole <=> Diphosphate + Thiamin monophosphate (R03223, EC 2.5.1.3). Catalysed by thiamine-phosphate pyrophosphorylase: thiE.

Further reactions:
* Thiamin monophosphate => Thiamine. Thiamin monophosphate + H2O <=> Thiamine + Orthophosphate (R02135, EC 3.1.3.1). Catalysed by alkaline phosphatase: TSC_c07970.
* Thiamine => Thiamin diphosphate. ATP + Thiamine <=> AMP + Thiamin diphosphate (R00619, EC 2.7.6.2). Catalysed by thiamine pyrophosphokinase: TSC_c21150.
* Thiamin diphosphate => Thiamin triphosphate. Thiamin diphosphate + ADP <=> Thiamin triphosphate + AMP (R11319, EC 2.7.4.3). Catalysed by adenylate kinase: adk (TSC_c22230).
* N-Formyl-4-amino-5-aminomethyl-2-methylpyrimidine => 4-Amino-5-aminomethyl-2-methylpyrimidine. N-Formyl-4-amino-5-aminomethyl-2-methylpyrimidine + H2O <=> 4-Amino-5-aminomethyl-2-methylpyrimidine + Formate (R11313, EC 3.5.1.-). Catalysed by formylaminopyrimidine deformylase / aminopyrimidine aminohydrolase: TSC_c03360.
* 4-Amino-5-aminomethyl-2-methylpyrimidine => 4-Amino-5-hydroxymethyl-2-methylpyrimidine. 4-Amino-5-aminomethyl-2-methylpyrimidine + H2O <=> 4-Amino-5-hydroxymethyl-2-methylpyrimidine + Ammonia (R09993, EC 3.5.99.-). Catalysed by formylaminopyrimidine deformylase / aminopyrimidine aminohydrolase: TSC_c03360.
* D-Glyceraldehyde 3-phosphate + Pyruvate => 1-Deoxy-D-xylulose 5-phosphate. Pyruvate + D-Glyceraldehyde 3-phosphate <=> 1-Deoxy-D-xylulose 5-phosphate + CO2 (R05636, EC 2.2.1.7). Catalysed by 1-deoxy-D-xylulose-5-phosphate synthase: dxs (TSC_c00250).
* [Enzyme]-cysteine + L-Cysteine => [Enzyme]-S-sulfanylcysteine. [Enzyme]-cysteine + L-Cysteine <=> [Enzyme]-S-sulfanylcysteine + L-Alanine (R07460, EC 2.8.1.7). Catalysed by cysteine desulfurase: TSC_c19080.

This pathway is Thiamine metabolism - Thermus scotoductus.
KEGG pathway tsc00730
Class: Metabolism > Metabolism of cofactors and vitamins
